Cytoskeleton organisation > microfilament network > actin polymerisation > SCAR/WAVE ARP2/3-activating complex > component SCAR
Sorghum bicolor, MapMan bin assignment (PLAZA 5.0)

Identifier: 20.2.2.2.4
Parent bin: Cytoskeleton organisation > microfilament network > actin polymerisation > SCAR/WAVE ARP2/3-activating complex

Genes assigned to this bin (4):
LOC110433790, LOC8057067, LOC8084019, LOC8084978
